# Phytohormone action > auxin > conjugation and degradation > indole-3-acetic acid carboxyl methyltransferase (MES17)

Organism: Actinidia chinensis
Source: MapMan bin assignment (PLAZA 5.0)

Genes assigned to this bin (2):
- Actinidia13635
- Actinidia31638

Identifier: 11.2.3.2
Parent bin: Phytohormone action > auxin > conjugation and degradation
